Organism: Mus musculus

Inferred computationally, by protein orthology, from the curated human pathway; names of forms and residue numbers follow that pathway's proteins.

Steps (the source gives no order):

Step 1. PRC1 SUMOylates CTBP1 with SUMO1
CTBP1 + SUMO1:C93-UBE2I -> Ube2i + monoSUMO1-K428-CTBP1 (Ctbp1)
Takes place in: nucleoplasm
Catalysed by: PRC1 complex, SUMO transferase activity (active unit: CBX4)
Where:
  SUMO1:C93-UBE2I = complex of UBE2I-G97-SUMO1, SUMO1-C93-UBE2I
  UBE2I-G97-SUMO1: with S-(glycyl)-L-cysteine (Cys-Gly) at 97
  SUMO1-C93-UBE2I: with S-(glycyl)-L-cysteine (Cys-Gly) at 93
  monoSUMO1-K428-CTBP1 (Ctbp1): with sumoylated lysine at 428
  PRC1 complex = complex of PHC1,PHC2,PHC3, RING1,RNF2, BMI1,PCGF2, CBX2,CBX4,CBX8, SCMH1-2
  PHC1,PHC2,PHC3 = any of PHC1, PHC2, PHC3
  RING1,RNF2 = any of Ring1, RNF2
  BMI1,PCGF2 = any of BMI1, PCGF2
  CBX2,CBX4,CBX8 = any of CBX2, CBX4, CBX8
PMID: 12679040, 20098713, 20176810
Follows, from another pathway: Transfer of SUMO1 from E1 to UBE2I (UBC9)

Step 2. PIAS1,PIAS4 SUMOylate FLASH
Casp8ap2 + SUMO1:C93-UBE2I -> Ube2i + Casp8ap2 {sumoylated lysine at 1813}
Takes place in: nucleoplasm
Catalysed by: PIAS1,4, SUMO transferase activity
Where:
  PIAS1,4 = any of Pias1, PIAS4
PMID: 21338522, 23673342, 19615980
Follows, from another pathway: Transfer of SUMO1 from E1 to UBE2I (UBC9)

Step 3. CBX4, UHRF2 SUMOylate ZNF131 with SUMO1
ZNF131 (Zbtb35) + SUMO1:C93-UBE2I -> Ube2i + monoSUMO1-K601-ZNF131 (Zbtb35)
Takes place in: nucleoplasm
Catalysed by: CBX4, UHRF2, SUMO transferase activity
Where:
  monoSUMO1-K601-ZNF131 (Zbtb35): with sumoylated lysine at 601
  CBX4, UHRF2 = any of UHRF2, CBX4
PMID: 23404503, 22467880
Follows, from another pathway: Transfer of SUMO1 from E1 to UBE2I (UBC9)

Step 4. PRC1 SUMOylates CTBP1 with SUMO2,3
2 UBE2I:SUMO2,UBE2I:SUMO3 + CTBP1 -> 2 Ube2i + polySUMO2,3-K428-CTBP1 (Ctbp1)
Takes place in: nucleoplasm
Catalysed by: PRC1 complex, SUMO transferase activity (active unit: CBX4)
Where:
  UBE2I:SUMO2,UBE2I:SUMO3 = any of SUMO2:UBE2I, SUMO3:UBE2I
  SUMO2:UBE2I = complex of UBE2I-G93-SUMO2, SUMO2-C93-UBE2I
  UBE2I-G93-SUMO2: with S-(glycyl)-L-cysteine (Cys-Gly) at 93
  SUMO2-C93-UBE2I: with S-(glycyl)-L-cysteine (Cys-Gly) at 93
  SUMO3:UBE2I = complex of UBE2I-G92-SUMO3, SUMO3-C93-UBE2I
  UBE2I-G92-SUMO3: with S-(glycyl)-L-cysteine (Cys-Gly) at 92
  SUMO3-C93-UBE2I: with S-(glycyl)-L-cysteine (Cys-Gly) at 93
  polySUMO2,3-K428-CTBP1 (Ctbp1): with sumoylated lysine at 428
PMID: 20098713, 20176810

Step 5. SUMOylation of EP300 with SUMO1
2 SUMO1:C93-UBE2I + EP300(2-2414) -> 2 Ube2i + monoSUMO1-K1020,1024-EP300 (Ep300)
Takes place in: nucleoplasm
Catalysed by: SUMO1:C93-UBE2I, SUMO transferase activity (active unit: Ube2i)
Where:
  monoSUMO1-K1020,1024-EP300 (Ep300): with sumoylated lysine at 1020, sumoylated lysine at 1024
PMID: 12718889
Follows, from another pathway: Transfer of SUMO1 from E1 to UBE2I (UBC9)

Step 6. PIAS1 SUMOylates DDX5 with SUMO2
DDX5 + 2 SUMO2:UBE2I -> 2 Ube2i + polySUMO2-K53-DDX5 (Ddx5)
Takes place in: nucleoplasm
Catalysed by: Pias1, SUMO transferase activity
Where:
  polySUMO2-K53-DDX5 (Ddx5): with sumoylated lysine at 53
PMID: 17369852, 25114211, 25218447

Step 7. PIAS1 SUMOylates SAFB with SUMO2,3
SAFB + 4 UBE2I:SUMO2,UBE2I:SUMO3 -> 4 Ube2i + polySUMO2,3-K231,K294-SAFB
Takes place in: nucleoplasm
Catalysed by: Pias1, SUMO transferase activity
Where:
  polySUMO2,3-K231,K294-SAFB: with sumoylated lysine at 231, sumoylated lysine at 294
PMID: 21527249

Step 8. SUMOylation of NPM1 with SUMO1
NPM1 + SUMO1:C93-UBE2I -> Ube2i + monoSUMO1-K263-NPM1
Takes place in: nucleoplasm
Catalysed by: SUMO1:C93-UBE2I, SUMO transferase activity (active unit: Ube2i)
Where:
  monoSUMO1-K263-NPM1: with sumoylated lysine at 263
PMID: 17535915
Follows, from another pathway: Transfer of SUMO1 from E1 to UBE2I (UBC9)

Step 9. SUMOylation of ING2 with SUMO1
ING2 + SUMO1:C93-UBE2I -> Ube2i + monoSUMO1-K195-ING2 (Ing2)
Takes place in: nucleoplasm
Catalysed by: SUMO1:C93-UBE2I, SUMO transferase activity (active unit: Ube2i)
Where:
  monoSUMO1-K195-ING2 (Ing2): with sumoylated lysine at 195
PMID: 20676127
Follows, from another pathway: Transfer of SUMO1 from E1 to UBE2I (UBC9)

Step 10. SUMOylation of NPM1 with SUMO2,3
2 UBE2I:SUMO2,UBE2I:SUMO3 + NPM1 -> 2 Ube2i + polySUMO2,3-K263-NPM1
Takes place in: nucleoplasm
Catalysed by: UBE2I:SUMO2,UBE2I:SUMO3, SUMO transferase activity (active unit: Ube2i)
Where:
  polySUMO2,3-K263-NPM1: with sumoylated lysine at 263
PMID: 17535915, 19240082, 25218447

Step 11. TOPORS SUMOylates SIN3A with SUMO1
SIN3A + SUMO1:C93-UBE2I -> Ube2i + monoSUMO1-SIN3A
Takes place in: nucleoplasm
Catalysed by: TOPORS, SUMO transferase activity
Where:
  monoSUMO1-SIN3A: with sumoylated lysine
PMID: 17803295
Follows, from another pathway: Transfer of SUMO1 from E1 to UBE2I (UBC9)

Step 12. SUMOylation of HIPK2 with SUMO1
HIPK2 + SUMO1:C93-UBE2I -> Ube2i + monoSUMO1-K32-HIPK2 (Hipk2)
Takes place in: nucleoplasm
Catalysed by: SUMO1:C93-UBE2I, SUMO transferase activity (active unit: Ube2i)
Where:
  monoSUMO1-K32-HIPK2 (Hipk2): with sumoylated lysine at 32
PMID: 15958389, 15766567
Follows, from another pathway: Transfer of SUMO1 from E1 to UBE2I (UBC9)

Step 13. PIAS2-1 SUMOylates PARK7 with SUMO1
PARK7 + SUMO1:C93-UBE2I -> Ube2i + monoSUMO1-K130-PARK7
Takes place in: nucleoplasm
Catalysed by: Piasx-alpha (Pias2), SUMO transferase activity
Where:
  monoSUMO1-K130-PARK7: with sumoylated lysine at 130
PMID: 18339323, 15976810, 11477070
Follows, from another pathway: Transfer of SUMO1 from E1 to UBE2I (UBC9)

Step 14. Pc2 SUMOylates FLASH
Casp8ap2 + SUMO1:C93-UBE2I -> Ube2i + Casp8ap2 {sumoylated lysine at 1813}
Takes place in: nucleoplasm
Catalysed by: PRC1 complex, SUMO transferase activity (active unit: CBX4)
PMID: 23673342, 19615980
Follows, from another pathway: Transfer of SUMO1 from E1 to UBE2I (UBC9)

Step 15. SUMOylation of DDX17 with SUMO1
DDX17 + SUMO1:C93-UBE2I -> Ube2i + monoSUMO1-K50-DDX17 (Ddx17)
Takes place in: nucleoplasm
Catalysed by: SUMO1:C93-UBE2I, SUMO transferase activity (active unit: Ube2i)
Where:
  monoSUMO1-K50-DDX17 (Ddx17): with sumoylated lysine at 129
PMID: 19995069, 22713328, 25114211
Follows, from another pathway: Transfer of SUMO1 from E1 to UBE2I (UBC9)

Step 16. PIAS1,3 SUMOylate NRIP1 with SUMO1
NRIP1 + 2 SUMO1:C93-UBE2I -> 2 Ube2i + monoSUMO1-K756,K1154-NRIP1
Takes place in: nucleoplasm
Catalysed by: PIAS1,3, SUMO transferase activity
Where:
  monoSUMO1-K756,K1154-NRIP1: with sumoylated lysine at 756, sumoylated lysine at 1154
  PIAS1,3 = any of Pias1, PIAS3
PMID: 18211901
Follows, from another pathway: Transfer of SUMO1 from E1 to UBE2I (UBC9)

Step 17. PIAS1 SUMOylates SAFB with SUMO1
SAFB + 2 SUMO1:C93-UBE2I -> 2 Ube2i + monoSUMO1-K231,K294-SAFB
Takes place in: nucleoplasm
Catalysed by: Pias1, SUMO transferase activity
Where:
  monoSUMO1-K231,K294-SAFB: with sumoylated lysine at 231, sumoylated lysine at 294
PMID: 25800734, 21527249
Follows, from another pathway: Transfer of SUMO1 from E1 to UBE2I (UBC9)

Step 18. SUMOylation of DDX5 with SUMO1
DDX5 + SUMO1:C93-UBE2I -> Ube2i + monoSUMO1-K53-DDX5 (Ddx5)
Takes place in: nucleoplasm
Catalysed by: SUMO1:C93-UBE2I, SUMO transferase activity (active unit: Ube2i)
Where:
  monoSUMO1-K53-DDX5 (Ddx5): with sumoylated lysine at 53
PMID: 19596686, 19995069, 25114211
Follows, from another pathway: Transfer of SUMO1 from E1 to UBE2I (UBC9)

Step 19. SUMOylation of DAXX with SUMO1
DAXX + 2 SUMO1:C93-UBE2I -> 2 Ube2i + monoSUMO1-K630,K631-DAXX
Takes place in: nucleoplasm
Catalysed by: SUMO1:C93-UBE2I, SUMO transferase activity (active unit: Ube2i)
Where:
  monoSUMO1-K630,K631-DAXX: with sumoylated lysine at 630, sumoylated lysine at 631
PMID: 11842083, 17081986, 12150977
Follows, from another pathway: Transfer of SUMO1 from E1 to UBE2I (UBC9)

Step 20. SUMOylation of MKL1 with SUMO1
Mrtfa + 3 SUMO1:C93-UBE2I -> 3 Ube2i + Mrtfa {sumoylated lysine at 499, sumoylated lysine at 576, sumoylated lysine at 624}
Takes place in: nucleoplasm
Catalysed by: SUMO1:C93-UBE2I, SUMO transferase activity (active unit: Ube2i)
PMID: 16098147
Follows, from another pathway: Transfer of SUMO1 from E1 to UBE2I (UBC9)

Step 21. SUMOylation of SRC1 with SUMO1
NCOA1 + 2 SUMO1:C93-UBE2I -> 2 Ube2i + monoSUMO1-K732,K774-NCOA1
Takes place in: nucleoplasm
Catalysed by: SUMO1:C93-UBE2I, SUMO transferase activity (active unit: Ube2i)
Where:
  monoSUMO1-K732,K774-NCOA1: with sumoylated lysine at 732, sumoylated lysine at 774
PMID: 12529333
Follows, from another pathway: Transfer of SUMO1 from E1 to UBE2I (UBC9)

Step 22. PIAS1,3 SUMOylate MBD1 with SUMO1
MBD1 + 2 SUMO1:C93-UBE2I -> 2 Ube2i + monoSUMO1-K499,K538-MBD1 (Mbd1)
Takes place in: nucleoplasm
Catalysed by: PIAS1,3, SUMO transferase activity
Where:
  monoSUMO1-K499,K538-MBD1 (Mbd1): with sumoylated lysine at 499, sumoylated lysine at 538
PMID: 31256382, 28112733, 16757475, 25218447
Follows, from another pathway: Transfer of SUMO1 from E1 to UBE2I (UBC9)

Participating genes (38): Bmi1, Casp8ap2, Cbx2, Cbx4, Cbx8, Ctbp1, Daxx, Ddx17, Ddx5, Ep300, Hipk2, Ing2, Mbd1, Mrtfa, Ncoa1, Npm1, Nrip1, Park7, Pcgf2, Phc1, Phc2, Phc3, Pias1, Pias2, Pias3, Pias4, Ring1, Rnf2, Safb, Scmh1, Sin3a, Sumo1, Sumo2, Sumo3, Topors, Ube2i, Uhrf2, Zbtb35

Name of the pathway: SUMOylation of transcription cofactors
Reactome R-MMU-3899300

Parent pathway: SUMO E3 ligases SUMOylate target proteins

PMID: 18031228, 19616654, 16095902, 15209380